KEGG_E3_UBIQUITIN-PROTEIN_LIGASE_HUWE1
Populus trichocarpa, PlantGSEA

E3 ubiquitin-protein ligase HUWE1

Genes (2):
Potri.001G368600, Potri.011G094100
